Organism: Rhodococcus spongiicola. Proteins placed by automatic annotation (unreviewed entries).

Other members. Genes: efp (EF834_09875, A0A438AXK6)

Pathway: polypeptide chain elongation (protein biosynthesis) in Rhodococcus spongiicola.
